1,4-dihydroxy-2-naphthoate biosynthesis in Natrialba magadii ATCC 43099

Class: Quinol/quinone metabolism. Proteins placed by automatic annotation (unreviewed entries).

Sub-pathway: 1,4-dihydroxy-2-naphthoate from chorismate
Step 2 of 7: 2-succinyl-5-enolpyruvyl-6-hydroxy-3-cyclohexene-1-carboxylic-acid synthase (EC 2.2.1.9). Genes: menD (Nmag_3569, D3SU30)
  isochorismate + 2-oxoglutarate + H(+) = 5-enolpyruvoyl-6-hydroxy-2-succinyl-cyclohex-3-ene-1-carboxylate + CO2 [RHEA:25593]
Step 4 of 7: o-succinylbenzoate synthase (EC 4.2.1.113). Genes: menC (Nmag_3556, D3SU17)
  (1R,6R)-6-hydroxy-2-succinyl-cyclohexa-2,4-diene-1-carboxylate = 2-succinylbenzoate + H2O [RHEA:10196]
Step 6 of 7: 1,4-dihydroxy-2-naphthoyl-CoA synthase (EC 4.1.3.36). Genes: menB (Nmag_3561, D3SU22)
  2-succinylbenzoyl-CoA + H(+) = 1,4-dihydroxy-2-naphthoyl-CoA + H2O [RHEA:26562]
